Glyoxylate cycle in Dothistroma septosporum NZE10

Class: Carbohydrate metabolism. Proteins placed by automatic annotation (unreviewed entries).

Sub-pathway: (S)-malate from isocitrate
Step 2 of 2: malate synthase (EC 2.3.3.9). Genes: mls1 (DOTSEDRAFT_67442, N1PZE7)
  glyoxylate + acetyl-CoA + H2O = (S)-malate + CoA + H(+) [RHEA:18181]
